EMBL GEMs Azospirillum lipoferum R1C: genome-scale metabolic model of Azospirillum lipoferum R1C
Built automatically with CarveMe from the RefSeq genome (Machado et al. 2018, PMID 30192979).

The model has 1938 reactions, 1333 metabolites and 1171 genes. Metabolites by compartment: cytosol 927, periplasm 224, extracellular space 182.
The model file names no subsystems; reactions are grouped by the subsystem or pathway that their identifiers have in BiGG, VMH, KEGG or MetaCyc, so a group may be only a fragment of its pathway.

Subsystems (reactions, genes):
- Exchange and demand reactions: 183, 0
- Transport, Inner Membrane: 172, 138
- Glycerophospholipid metabolism: 140, 20
- Cofactor and Prosthetic Group Biosynthesis: 140, 131
- Alternate Carbon Metabolism: 127, 127
- Cell Envelope Biosynthesis: 116, 64
- Transport, Outer Membrane Porin: 94, 7
- Nucleotide Salvage Pathway: 90, 65
- Transport: 76, 94
- Membrane Lipid Metabolism: 56, 47
- Inorganic Ion Transport and Metabolism: 46, 47
- Lipopolysaccharide Biosynthesis / Recycling: 44, 24
- Arginine and proline metabolism: 34, 38
- Oxidative Phosphorylation: 31, 43
- Murein Recycling: 30, 23
- Transport, extracellular: 26, 13
- Reactions with no subsystem: 26, 23
- Transport, Outer Membrane: 25, 8
- Purine and Pyrimidine Biosynthesis: 22, 26
- Glycolysis / Gluconeogenesis: 20, 31
- Tyrosine, Tryptophan, and Phenylalanine Metabolism: 20, 32
- Valine, leucine, and isoleucine metabolism: 19, 26
- Lysine metabolism: 16, 10
- Methionine Metabolism: 16, 17
- Histidine metabolism: 15, 21
- PHAs Metabolism: 14, 1
- Cysteine Metabolism: 13, 25
- Threonine and Lysine Metabolism: 13, 22
- Citric Acid Cycle: 12, 18
- Pentose phosphate pathway: 12, 12
- Pyruvate metabolism: 11, 20
- Carbohydrates and related molecules: 11, 6
- Murein Biosynthesis: 11, 8
- Aromatic Compounds Degradation, B Ketoadipate pathway: 10, 8
- Nitrogen metabolism: 10, 8
- Folate Metabolism: 10, 8
- 4 hydroxyphenylacetate catabolism: 8, 9
- Alanine and Aspartate Metabolism: 8, 14
- Phosphate and sulfur: 7, 1
- Glycine and Serine Metabolism: 7, 10
- Anaplerotic Reactions: 7, 10
- Tyrosine metabolism: 6, 7
- Aromatic Compound degradation: 6, 7
- Lipids: 6, 6
- Vitamins and Cofactor Biosynthesis: 6, 4
- Amino acids and related molecules: 6, 4
- Energy Metabolism: 6, 8
- Central Metabolism: 6, 8
- Glutamate metabolism: 6, 8
- Aromatic Compounds Degradation, Toluene Pathway: 5, 4
- Valine, leucine and isoleucine degradation: 5, 5
- Amino Acid Metabolism: 4, 6
- Sulfur metabolism: 4, 4
- Methylglyoxal Metabolism: 4, 7
- Fatty acid activation: 4, 7
- Fatty Acid Metabolism: 4, 0
- Glycolysis: 3, 4
- Aromatic Acid Breakdown: 3, 4
- Galactose metabolism: 3, 1
- Fatty Acid Degradation: 3, 9
- Nucleotide Metabolism: 3, 3
- TCA cycle: 3, 4
- Other Amino Acid Metabolism: 3, 4
- Pyrimidine metabolism: 3, 3
- Pyrimidine catabolism: 3, 2
- Putative Transporters: 3, 0
- Glyoxylate Metabolism: 3, 4
- Glyoxylate and dicarboxylate metabolism: 3, 6
- Glycine, serine, alanine, and threonine metabolism: 3, 3
- Mannan Metabolism: 3, 1
- NAD Metabolism: 3, 4
- Nucleotides and nucleic acids: 3, 6
- Butanoate metabolism: 2, 2
- Propanoate metabolism: 2, 3
- Nucleotides: 2, 3
- Glycerolipid metabolism: 2, 4
- Respiratory chain: 2, 1
- Glycine, serine and threonine metabolism: 2, 4
- Alternate Carbon and Nitrogen source, Amines and Polyamines Metabolism: 2, 4
- Riboflavin metabolism: 2, 2
- Glutathione metabolism: 2, 2
- Biomass and maintenance functions: 2, 2
- Respiration: 2, 2
- Xylan Metabolism: 2, 1
- Benzoate degradation: 1, 2
- Urea cycle and metabolism of amino groups: 1, 1
- Coenzymes and prosthetic groups: 1, 1
- Purine metabolism (De novo): 1, 2
- Redox Metabolism: 1, 1
- Ubiquinone Biosynthesis: 1, 1
- ROS Detoxification: 1, 1
- Cellulose Metabolism: 1, 0
- Other function: 1, 1
- Phenylacetyl-CoA pathway: 1, 5
- Methane metabolism: 1, 5
- Wood Ljungadhl Pathway: 1, 1
- Membrane bioenergetics: 1, 0
- Photosynthesis: 1, 0
- Membrane Metabolism: 1, 0
- Terpenoid backbone biosynthesis: 1, 1
- Citrate cycle (TCA cycle): 1, 1
- Channel-type facilitator: 1, 4
- Laminarine Metabolism: 1, 1
- Starch and sucrose metabolism: 1, 1
- Fructose and mannose metabolism: 1, 3
- Polyprenyl Metabolism: 1, 1
- Inositol phosphate metabolism: 1, 1
- 1 2 Propanediol Catabolism: 1, 1
- Inositol Metabolism: 1, 1
- Other: 1, 0
- Nitrite metabolism: 1, 1
- Photorespiration/Glyoxylate Degredation: 1, 1
- Folate biosynthesis: 1, 1
- Phenylalanine metabolism: 1, 5
- Vitamin B6 metabolism: 1, 1
- Alternate Carbon source: 1, 0
- Oxidoreduction of electron transfer metabolites: 1, 1
- SUCC transport: 1, 1
- Cofactor and Prosthetic Group Metabolism: 1, 3
- ATP-driven transport: 1, 5
- Tryptophan metabolism: 1, 4
- Aminosugar metabolism: 1, 1
- UREA CYCLE: 1, 7
- Transport, ABC system: 1, 5

Biomass reaction Biomass reaction: 0.000215957 10-Formyltetrahydrofolate + 0.497466 L-Alanine + 0.000215957 S-Adenosyl-L-methionine + 0.286451 L-Arginine + 0.233442 L-Asparagine + 0.233442 L-Aspartate + 52.4155 ATP + 0.00504062 Calcium + 0.00504062 Chloride + 0.000557809 Coenzyme A + 9.68419e-05 Co2+ + 0.129292 CTP + 0.000686609 Cu2+ + 0.0886878 L-Cysteine + 0.0253397 DATP + 0.0261638 DCTP + 0.0261638 DGTP + 0.0253397 DTTP + 0.000215957 Flavin adenine dinucleotide oxidized + 0.00650293 Fe2+ + 0.00756142 Fe3+ + 0.254849 L-Glutamine + 0.254849 L-Glutamate + 0.59329 Glycine + 0.208303 GTP + 47.0666 H2O + 0.0917461 L-Histidine + 0.281354 L-Isoleucine + 0.189029 Potassium + 0.436303 L-Leucine + 0.332324 L-Lysine + 0.148832 L-Methionine + 0.00840103 Magnesium + 0.000215957 5,10-Methylenetetrahydrofolate + 0.000669178 Mn2+ + 9.68419e-05 Menaquinol 8 + 0.00177318 Nicotinamide adenine dinucleotide + 0.000432883 Nicotinamide adenine dinucleotide phosphate + 0.179414 L-Phenylalanine + 0.214074 L-Proline + 0.000215957 Pyridoxal 5'-phosphate + 0.000215957 Riboflavin + 0.208977 L-Serine + 0.004201 Sulfate + 0.000215957 5,6,7,8-Tetrahydrofolate + 0.000215957 Thiamine diphosphate + 0.245675 L-Threonine + 0.0550478 L-Tryptophan + 0.133541 L-Tyrosine + 0.0968419 Undecaprenyl-diphospho-N-acetylmuramoyl-(N-acetylglucosamine)-L-ala-D-glu-meso-2,6-diaminopimeloyl-D-ala-D-ala + 0.139553 UTP + 0.409798 L-Valine + 0.000330231 Zinc => 52.2462 ADP + 52.2462 H+ + 52.242 Phosphate + 0.749462 Diphosphate